[NiFe] hydrogenase maturation in Pyrobaculum neutrophilum V24Sta

Class: Protein modification. Proteins placed by automatic annotation (unreviewed entries).

Member. Genes: Tneu_0397 (B1YBW1)
  C-terminal L-cysteinyl-[HypE protein] + carbamoyl phosphate + ATP + H2O = C-terminal S-carboxamide-L-cysteinyl-[HypE protein] + AMP + phosphate + diphosphate + H(+) [RHEA:55636]
